Arginine and proline metabolism in Photobacterium phosphoreum
Subsystem of Photobacterium_phosphoreum_S39_bc34_testmultiplegenomes (TheMEMOLab/SalmonMicrobialGenomeAtlas_SMGA), a genome-scale metabolic model of Photobacterium phosphoreum. It holds 24 reactions and 30 genes.
The model file names no subsystems; reactions are grouped by the subsystem or pathway that their identifiers have in BiGG, VMH, KEGG or MetaCyc, so a group may be only a fragment of its pathway.

reaction | equation | compartment | EC | gene rule | PMID
R_rxn00002: urea 1 carboxylate amidohydrolase | H2O + 3 H+ + Allophanate => 2 CO2 + 2 Ammonium | cytosol | 3.5.1.54 | Photobacterium_phosphoreum_S39_bc34__testmultiplegenomes.RAST.CDS.2901 and Photobacterium_phosphoreum_S39_bc34__testmultiplegenomes.RAST.CDS.2902 | -
R_rxn00395: L Arginine iminohydrolase | H2O + L-Arginine => Ammonium + L-Citrulline | cytosol | 3.5.3.6 | Photobacterium_phosphoreum_S39_bc34__testmultiplegenomes.RAST.CDS.1481 | -
R_rxn15972: N acetyl L citrulline amidohydrolase | H2O + Naccitr_L <=> Acetate + L-Citrulline | cytosol | 3.5.1.16 | Photobacterium_phosphoreum_S39_bc34__testmultiplegenomes.RAST.CDS.2727 | -
R_rxn00469: N2 Acetyl L ornithine amidohydrolase | H2O + N2-Acetyl-L-ornithine <=> Acetate + Ornithine | cytosol | 3.5.1.14, 3.5.1.16 | Photobacterium_phosphoreum_S39_bc34__testmultiplegenomes.RAST.CDS.2727 | -
R_rxn01019: Carbamoyl phosphate L ornithine carbamoyltransferase | Carbamoyl phosphate + Ornithine => H+ + Phosphate + L-Citrulline | cytosol | 2.1.3.3 | Photobacterium_phosphoreum_S39_bc34__testmultiplegenomes.RAST.CDS.1483 | -
R_rxn00405: L arginine carboxy lyase agmatine forming | H+ + L-Arginine => CO2 + Agmatine | cytosol | 4.1.1.19 | Photobacterium_phosphoreum_S39_bc34__testmultiplegenomes.RAST.CDS.3077 or (Photobacterium_phosphoreum_S39_bc34__testmultiplegenomes.RAST.CDS.1914 or Photobacterium_phosphoreum_S39_bc34__testmultiplegenomes.RAST.CDS.1920 or Photobacterium_phosphoreum_S39_bc34__testmultiplegenomes.RAST.CDS.1917 or Photobacterium_phosphoreum_S39_bc34__testmultiplegenomes.RAST.CDS.826) or Photobacterium_phosphoreum_S39_bc34__testmultiplegenomes.RAST.CDS.3064 | -
R_rxn00858: Agmatine amidinohydrolase | H2O + Agmatine => Urea + Putrescine | cytosol | 3.5.3.11 | Photobacterium_phosphoreum_S39_bc34__testmultiplegenomes.RAST.CDS.3076 | -
R_rxn00601: succinyl CoA L arginine N2 succinyltransferase | Succinyl-CoA + L-Arginine => H+ + CoA + N2-Succinyl-L-arginine | cytosol | 2.3.1.109 | Photobacterium_phosphoreum_S39_bc34__testmultiplegenomes.RAST.CDS.2073 | -
R_rxn02927: N2 succinyl L arginine iminohydrolase decarboxylating | 2 H2O + 2 H+ + N2-Succinyl-L-arginine => CO2 + 2 Ammonium + N2-Succinyl-L-ornithine | cytosol | 2.6.1.69, 3.5.3.23 | Photobacterium_phosphoreum_S39_bc34__testmultiplegenomes.RAST.CDS.3976 | -
R_rxn02944: N2 succinyl L ornithine 2 oxoglutarate 5 aminotransferase | 2-Oxoglutarate + N2-Succinyl-L-ornithine <=> L-Glutamate + N2-Succinyl-L-glutamate 5-semialdehyde | cytosol | 2.6.1.13, 2.6.1.81 | Photobacterium_phosphoreum_S39_bc34__testmultiplegenomes.RAST.CDS.2071 or Photobacterium_phosphoreum_S39_bc34__testmultiplegenomes.RAST.CDS.2072 | -
R_rxn00179: ATP L glutamate 5 phosphotransferase | ATP + L-Glutamate => ADP + L-Glutamate 5-phosphate | cytosol | 2.7.2.11 | Photobacterium_phosphoreum_S39_bc34__testmultiplegenomes.RAST.CDS.1170 | -
R_rxn02373: L glutamate 5 semialdehyde NADP plus 5 oxidoreductase phosphorylating | H+ + NADPH + L-Glutamate 5-phosphate => Phosphate + NADP+ + L-Glutamate 5-semialdehyde | cytosol | 1.2.1.41 | Photobacterium_phosphoreum_S39_bc34__testmultiplegenomes.RAST.CDS.1169 | -
R_rxn00183: L Glutamate 5 semialdehyde NAD plus oxidoreductase | H2O + NAD+ + L-Glutamate 5-semialdehyde => 2 H+ + NADH + L-Glutamate | cytosol | 1.2.1.88, 1.5.1.12 | Photobacterium_phosphoreum_S39_bc34__testmultiplegenomes.RAST.CDS.4243 | -
R_rxn00192: acetyl CoA L glutamate N acetyltransferase | L-Glutamate + Acetyl-CoA => H+ + CoA + N-Acetyl-L-glutamate | cytosol | 2.3.1.1 | (Photobacterium_phosphoreum_S39_bc34__testmultiplegenomes.RAST.CDS.2053 or Photobacterium_phosphoreum_S39_bc34__testmultiplegenomes.RAST.CDS.552 or Photobacterium_phosphoreum_S39_bc34__testmultiplegenomes.RAST.CDS.362 or Photobacterium_phosphoreum_S39_bc34__testmultiplegenomes.RAST.CDS.2395) or Photobacterium_phosphoreum_S39_bc34__testmultiplegenomes.RAST.CDS.360 | -
R_rxn01917: ATP N acetyl L glutamate 5 phosphotransferase | ATP + N-Acetyl-L-glutamate <=> ADP + N-Acetyl-L-glutamyl 5-phosphate | cytosol | 2.7.2.8 | Photobacterium_phosphoreum_S39_bc34__testmultiplegenomes.RAST.CDS.2051 | -
R_rxn02465: N acetyl L glutamate 5 semialdehyde NADP plus 5 oxidoreductase phosphrylating | H+ + NADPH + N-Acetyl-L-glutamyl 5-phosphate => Phosphate + NADP+ + N-Acetyl-L-glutamate 5-semialdehyde | cytosol | 1.2.1.38 | Photobacterium_phosphoreum_S39_bc34__testmultiplegenomes.RAST.CDS.2050 | -
R_rxn00291: N succinyl L glutamate amidohydrolase | H2O + N2-Succinyl-L-glutamate <=> L-Glutamate + Succinate | cytosol | 3.5.1.96 | Photobacterium_phosphoreum_S39_bc34__testmultiplegenomes.RAST.CDS.636 | -
R_rxn02374: R03314 | L-Glutamate 5-semialdehyde => H2O + H+ + 1-Pyrroline-5-carboxylate | cytosol | - | unknown gene | -
R_rxn00929: L Proline NAD plus 5 oxidoreductase | NAD+ + L-Proline <=> 2 H+ + NADH + 1-Pyrroline-5-carboxylate | cytosol | 1.5.1.2 | Photobacterium_phosphoreum_S39_bc34__testmultiplegenomes.RAST.CDS.2266 | -
R_rxn00931: L Proline NADP plus 5 oxidoreductase | NADP+ + L-Proline <=> 2 H+ + NADPH + 1-Pyrroline-5-carboxylate | cytosol | 1.5.1.2 | Photobacterium_phosphoreum_S39_bc34__testmultiplegenomes.RAST.CDS.2266 | -
R_rxn09188: Proline dehydrogenase | FAD + L-Proline <=> FADH2 + 1-Pyrroline-5-carboxylate | cytosol | 1.5.99.8 | Photobacterium_phosphoreum_S39_bc34__testmultiplegenomes.RAST.CDS.4243 | -
R_rxn03422: N succinyl L glutamate 5 semialdehyde NAD plus oxidoreductase | H2O + NAD+ + N2-Succinyl-L-glutamate 5-semialdehyde => 2 H+ + NADH + N2-Succinyl-L-glutamate | cytosol | 1.2.1.-, 1.2.1.71 | Photobacterium_phosphoreum_S39_bc34__testmultiplegenomes.RAST.CDS.2074 | -
R_rxn01459: 4 Aminobutyraldehyde NAD plus oxidoreductase | H2O + NADP+ + 4-Aminobutanal => 2 H+ + NADPH + 4-Aminobutanoate | cytosol | 1.2.1.3 | Photobacterium_phosphoreum_S39_bc34__testmultiplegenomes.RAST.CDS.3705 | -
R_rxn01851: 4 aminobutanal NAD plus 1 oxidoreductase | H2O + NAD+ + 4-Aminobutanal => 2 H+ + NADH + 4-Aminobutanoate | cytosol | 1.2.1.-, 1.2.1.19, 1.2.1.3 | Photobacterium_phosphoreum_S39_bc34__testmultiplegenomes.RAST.CDS.3705 | -

Genes: Photobacterium_phosphoreum_S39_bc34__testmultiplegenomes.RAST.CDS.2901, Photobacterium_phosphoreum_S39_bc34__testmultiplegenomes.RAST.CDS.2902, Photobacterium_phosphoreum_S39_bc34__testmultiplegenomes.RAST.CDS.1170, Photobacterium_phosphoreum_S39_bc34__testmultiplegenomes.RAST.CDS.4243, Photobacterium_phosphoreum_S39_bc34__testmultiplegenomes.RAST.CDS.2053, Photobacterium_phosphoreum_S39_bc34__testmultiplegenomes.RAST.CDS.552, Photobacterium_phosphoreum_S39_bc34__testmultiplegenomes.RAST.CDS.362, Photobacterium_phosphoreum_S39_bc34__testmultiplegenomes.RAST.CDS.2395, Photobacterium_phosphoreum_S39_bc34__testmultiplegenomes.RAST.CDS.360, Photobacterium_phosphoreum_S39_bc34__testmultiplegenomes.RAST.CDS.636, Photobacterium_phosphoreum_S39_bc34__testmultiplegenomes.RAST.CDS.1481, Photobacterium_phosphoreum_S39_bc34__testmultiplegenomes.RAST.CDS.3077, Photobacterium_phosphoreum_S39_bc34__testmultiplegenomes.RAST.CDS.1914, Photobacterium_phosphoreum_S39_bc34__testmultiplegenomes.RAST.CDS.1920, Photobacterium_phosphoreum_S39_bc34__testmultiplegenomes.RAST.CDS.1917, Photobacterium_phosphoreum_S39_bc34__testmultiplegenomes.RAST.CDS.826, Photobacterium_phosphoreum_S39_bc34__testmultiplegenomes.RAST.CDS.3064, Photobacterium_phosphoreum_S39_bc34__testmultiplegenomes.RAST.CDS.2727, Photobacterium_phosphoreum_S39_bc34__testmultiplegenomes.RAST.CDS.2073, Photobacterium_phosphoreum_S39_bc34__testmultiplegenomes.RAST.CDS.3076, Photobacterium_phosphoreum_S39_bc34__testmultiplegenomes.RAST.CDS.2266, Photobacterium_phosphoreum_S39_bc34__testmultiplegenomes.RAST.CDS.1483, Photobacterium_phosphoreum_S39_bc34__testmultiplegenomes.RAST.CDS.3705, Photobacterium_phosphoreum_S39_bc34__testmultiplegenomes.RAST.CDS.2051, Photobacterium_phosphoreum_S39_bc34__testmultiplegenomes.RAST.CDS.1169, Photobacterium_phosphoreum_S39_bc34__testmultiplegenomes.RAST.CDS.2050, Photobacterium_phosphoreum_S39_bc34__testmultiplegenomes.RAST.CDS.3976, Photobacterium_phosphoreum_S39_bc34__testmultiplegenomes.RAST.CDS.2071, Photobacterium_phosphoreum_S39_bc34__testmultiplegenomes.RAST.CDS.2072, Photobacterium_phosphoreum_S39_bc34__testmultiplegenomes.RAST.CDS.2074